Regulon: LOC103852124 targets
Species: Brassica rapa
Database: PlantRegMap
Product: transcription factor TCP19
Method: promoter motif matches that lie in conserved elements or pass the FunTFBS conservation filter

Targets with a functional binding site (FunTFBS) (190):
LOC103828341, LOC103828351, LOC103828580, LOC103828784, LOC103828946, LOC103829077, LOC103829405, LOC103829611, LOC103830338, LOC103830516, LOC103830833, LOC103830923, LOC103831002, LOC103831294, LOC103831725, LOC103831767, LOC103832065, LOC103832916, LOC103832956, LOC103832978, LOC103833678, LOC103833878, LOC103834526, LOC103834588, LOC103834685,
LOC103834686, LOC103834781, LOC103834938, LOC103834941, LOC103835211, LOC103835224, LOC103835461, LOC103836130, LOC103836199, LOC103836922, LOC103837159, LOC103837516, LOC103837686, LOC103837782, LOC103837791, LOC103837862, LOC103839540, LOC103840013, LOC103840033, LOC103840805, LOC103840867, LOC103841029, LOC103841077, LOC103841319, LOC103841748,
LOC103841915, LOC103841987, LOC103842037, LOC103842074, LOC103842185, LOC103842295, LOC103842580, LOC103842882, LOC103842939, LOC103843131, LOC103843214, LOC103843271, LOC103843272, LOC103843400, LOC103843426, LOC103844091, LOC103844092, LOC103844386, LOC103845246, LOC103845391, LOC103845584, LOC103845776, LOC103846045, LOC103846101, LOC103846296,
LOC103846583, LOC103846737, LOC103847070, LOC103847181, LOC103847352, LOC103847470, LOC103848758, LOC103848965, LOC103848976, LOC103849175, LOC103849760, LOC103850192, LOC103850422, LOC103850519, LOC103850874, LOC103850880, LOC103851347, LOC103851754, LOC103852142, LOC103852361, LOC103852398, LOC103852700, LOC103852820, LOC103853005, LOC103853434,
LOC103853435, LOC103853572, LOC103853708, LOC103853877, LOC103854197, LOC103854609, LOC103855723, LOC103856488, LOC103856709, LOC103857078, LOC103857483, LOC103857561, LOC103857942, LOC103857983, LOC103857988, LOC103857992, LOC103858023, LOC103858285, LOC103858968, LOC103859138, LOC103859196, LOC103859369, LOC103859542, LOC103859796, LOC103860505,
LOC103860855, LOC103860930, LOC103861527, LOC103861844, LOC103861914, LOC103861934, LOC103861935, LOC103862055, LOC103862585, LOC103862744, LOC103863772, LOC103863856, LOC103864226, LOC103864425, LOC103864471, LOC103864587, LOC103864609, LOC103864985, LOC103865112, LOC103865975, LOC103866120, LOC103866209, LOC103866309, LOC103866427, LOC103866568,
LOC103866773, LOC103867149, LOC103867541, LOC103867646, LOC103867770, LOC103867943, LOC103867991, LOC103868919, LOC103869668, LOC103869726, LOC103869877, LOC103869928, LOC103869973, LOC103870099, LOC103870318, LOC103870594, LOC103870820, LOC103871456, LOC103871776, LOC103871967, LOC103872022, LOC103872092, LOC103872417, LOC103872602, LOC103872618,
LOC103872733, LOC103872875, LOC103873459, LOC103873783, LOC103873891, LOC103873964, LOC103874056, LOC103874094, LOC103874176, LOC103874297, LOC103874385, LOC103875237, LOC103875238, LOC103875434, TRNAM-CAU

Targets with a motif in a conserved element (504):
LOC103864018 LOC103872401 LOC103854934 LOC103835033 LOC103868003 LOC103873771 LOC103843644 LOC103875052 LOC103847422 LOC103869914 LOC103853688 LOC103869152 LOC103847219 LOC103840487 LOC103843489 LOC103868476 LOC103843889 LOC103844805 LOC103870470 LOC103830542 LOC103852691 LOC103851137 LOC103863021 LOC103842383 LOC103856056
LOC103859472 LOC103841380 LOC103836010 LOC103834647 LOC103859050 LOC103871384 LOC103862568 LOC103854785 LOC103862344 LOC103842429 LOC103867055 LOC103860731 LOC103838245 LOC103870144 LOC103835207 LOC103870088 LOC103868065 LOC103858780 TRNAQ-UUG LOC103843805 LOC103863063 LOC103852473 LOC103867228 LOC103835617 LOC103869533
LOC103844346 LOC103859869 LOC103841356 LOC103848101 LOC103865978 LOC103835128 LOC103857259 LOC103827569 LOC103837340 LOC103841869 LOC103871870 LOC103866942 LOC103846540 LOC103870266 LOC103841564 LOC103847372 LOC103864619 LOC103845682 LOC103841545 LOC103866943 LOC103847804 LOC103827959 LOC103843700 LOC103869491 LOC103843999
LOC103873836 LOC103856180 TRNAH-GUG LOC103866995 LOC103855129 LOC103868735 LOC103874498 LOC103852230 LOC103852843 LOC103857329 LOC103860182 LOC103841303 LOC103859706 LOC103835455 LOC103845931 LOC103866154 LOC103849586 LOC103849118 LOC103836497 LOC103831360 LOC103828315 LOC103859453 LOC103874359 LOC103832557 LOC103855982
LOC103840314 LOC103837082 LOC103849095 LOC103827603 LOC103853883 LOC103853204 LOC103858198 LOC103848900 LOC103843819 LOC103845552 LOC103845708 LOC103829863 LOC103852450 LOC103830513 LOC103830546 LOC103847102 LOC103862844 LOC103844627 LOC103859771 LOC103855838 LOC103841613 LOC103833041 LOC103828626 LOC103868856 LOC103831524
LOC103834412 LOC103862278 LOC103871420 LOC103828046 LOC103849671 LOC103836749 LOC103844597 LOC103856189 LOC103832402 LOC103864350 LOC103851794 LOC103844001 LOC103830880 LOC103844004 LOC103865891 LOC103866423 LOC103846345 LOC103872360 LOC103841487 LOC103859431 LOC103861578 LOC103845823 LOC103832232 LOC103847007 LOC103844287
LOC103848854 LOC103865639 LOC103856888 LOC103872398 LOC103875225 LOC103873113 LOC103864966 LOC103836838 LOC103873314 LOC103856117 LOC103852711 LOC103831653 LOC103846024 LOC103830382 LOC103850167 LOC103860664 LOC103840092 LOC103861077 LOC103869278 LOC103839237 LOC103860247 LOC103860077 LOC103863965 LOC103862873 LOC103844922
LOC103838477 LOC103834524 LOC103844616 LOC103859561 LOC103872399 LOC103841066 LOC103854259 LOC103851161 LOC103853097 LOC103834513 LOC103838954 LOC103842131 LOC103849002 LOC103875335 LOC103865897 LOC103855918 LOC103861488 LOC103830417 LOC103874639 LOC103867285 LOC103858941 LOC103837146 LOC103846562 LOC103845785 LOC103846348
LOC103855775 LOC103842210 LOC103871796 LOC103864750 LOC103868387 LOC103856134 LOC103840630 LOC103858703 LOC103863870 LOC103863366 LOC103850818 LOC103858552 LOC103871868 LOC103865490 LOC103855578 LOC103853909 LOC103844945 LOC103861671 LOC103861824 LOC103827567 LOC103832556 LOC103853341 LOC103867287 LOC103834275 LOC103874386
LOC103863999 LOC103834643 LOC103838887 LOC103851947 LOC103827934 LOC103851766 LOC103834414 LOC103841612 TRNAA-UGC LOC103857387 LOC103870638 LOC103862577 LOC103854389 LOC103843021 LOC103869728 LOC103831307 LOC103862555 LOC103831651 LOC103846760 LOC103849498 LOC103841601 LOC103871439 LOC103859095 LOC103858048 LOC103854512
LOC103857017 LOC103840087 LOC103857714 LOC103858712 LOC103834687 LOC103831980 LOC103857889 LOC103845744 LOC103841423 LOC103875267 LOC103851008 LOC103833546 LOC103868760 LOC103835994 LOC103859694 LOC103847473 LOC103855981 LOC103834713 LOC103831742 LOC103872003 LOC103850266 LOC103844908 LOC103843572 LOC103831337 LOC103829889
LOC103836416 LOC103836719 LOC103834403 LOC103862506 LOC103872377 LOC103844919 LOC103870482 LOC103828098 LOC103859454 LOC103849567 LOC103869045 LOC103859693 LOC103858065 LOC103857715 TRNAQ-CUG LOC103846780 LOC103844270 LOC103859237 LOC103857750 LOC103844881 LOC103845921 LOC103829865 LOC103872341 LOC103852980 LOC103839209
LOC103848751 LOC103866892 LOC103829409 LOC103832426 LOC103852104 LOC103837087 LOC103835192 LOC103836718 LOC103848978 LOC103827931 LOC103845134 LOC103839503 MIR5713 LOC103861949 LOC103830879 LOC103873999 LOC103854537 LOC103840773 LOC103862243 LOC103850078 LOC103871652 LOC103828594 LOC103835847 LOC103859092 LOC103834887
LOC103860600 LOC103854240 LOC103865434 LOC103864465 LOC103835121 LOC103830990 LOC103842150 LOC103863135 LOC103862743 LOC103840943 LOC103857859 LOC103872122 LOC103865114 LOC103835181 LOC103830123 LOC103863204 LOC103874346 LOC103844673 LOC103846794 LOC103866697 LOC103866222 LOC103868479 LOC103854436 LOC103841859 LOC103845862
LOC103870267 LOC103828380 LOC103830985 LOC103851558 LOC103866928 LOC103870745 LOC103842698 LOC103846561 LOC103827918 LOC103871118 LOC103866430 LOC103831230 LOC103859625 LOC103836465 LOC103854349 LOC103837461 LOC103835169 LOC103865057 LOC103862852 LOC103859512 LOC103846436 LOC103842746 LOC103832727 LOC103838566 LOC103856010
LOC103839325 LOC103856447 LOC103840430 LOC103873241 LOC103844566 LOC103858598 LOC103856993 LOC103866159 LOC103845089 LOC103870644 LOC103866366 LOC103857496 LOC103871793 LOC103841241 LOC103843891 LOC103848237 LOC103845680 LOC103839629 LOC103870244 LOC103850611 LOC103859430 LOC103864864 LOC103850954 LOC103861032 LOC103872727
LOC103842517 LOC103873738 LOC103853232 LOC103851212 LOC103870512 LOC103856559 LOC103855068 LOC103856378 LOC103831970 LOC103840035 LOC103856031 LOC103856188 LOC103850952 LOC103839842 LOC103866310 LOC103867571 LOC103859552 LOC103865952 LOC103836413 LOC103866225 LOC103830807 LOC103870189 LOC103834896 LOC103853648 LOC103854498
LOC103832477 LOC103850771 LOC103856780 LOC103866652 LOC103842107 LOC103835252 LOC103859291 LOC103852424 LOC103850065 LOC103858551 LOC103845706 LOC103859674 LOC103867162 LOC103849752 LOC103862369 LOC103832189 LOC103846576 LOC103866259 LOC103844988 LOC103834980 LOC103836837 LOC103830736 LOC103863361 LOC103868127 LOC103838461
LOC103860322 LOC103833417 LOC103865194 LOC103862791 LOC103844312 LOC103867591 LOC103855607 LOC103845773 LOC103845328 LOC103837608 LOC103856983 LOC103864853 LOC103858917 LOC103866842 LOC103827549 LOC103874572 LOC103866418 LOC103856323 LOC103853431 LOC103844078 LOC103838921 LOC103863915 LOC103846349 LOC103857818 LOC103868252
LOC103851297 LOC103854682 LOC103854794 LOC103842585 LOC103843771 LOC103872563 LOC103868741 LOC103832379 LOC103870983 LOC103865433 LOC103845778 LOC103834471 LOC103840299 LOC103874499 LOC103851896 LOC103851352 LOC103867249 LOC103865498 LOC103861691 LOC103857350 LOC103871946 LOC103857000 TRNAR-CCG LOC103842813 LOC103862446
LOC103866785 LOC103857747 LOC103846501 LOC103875372
